Organism: Cucumis sativus
Source: MapMan bin assignment (MapMan store resource 536)

Genes assigned to this bin (1):
- csav3_6g003740

MapMan bin: Solute transport > carrier-mediated transport > DMT superfamily > NST-TPT group > nucleotide sugar transporter (UTR6)
Identifier: 24.2.1.1.6
Parent bin: Solute transport > carrier-mediated transport > DMT superfamily > NST-TPT group
